Methylglyoxal degradation in Parahoeflea halophila

Class: Secondary metabolite metabolism. Proteins placed by automatic annotation (unreviewed entries).

Sub-pathway: (R)-lactate from methylglyoxal
Step 2 of 2: hydroxyacylglutathione hydrolase (EC 3.1.2.6). Genes: gloB (SAMN05877838_1536, A0A286I9J6)
  an S-(2-hydroxyacyl)glutathione + H2O = a 2-hydroxy carboxylate + glutathione + H(+) [RHEA:21864]
